Methylglyoxal Metabolism in Acidovorax delafieldii CCH4 A2
Subsystem of EMBL GEMs Acidovorax delafieldii CCH4 A2, a genome-scale metabolic model of Acidovorax delafieldii CCH4 A2. It holds 5 reactions and 4 genes.
The model file names no subsystems; reactions are grouped by the subsystem or pathway that their identifiers have in BiGG, VMH, KEGG or MetaCyc, so a group may be only a fragment of its pathway.

1. Methylglyoxal synthase, EC 4.2.3.3
   Dihydroxyacetone phosphate => Methylglyoxal + Phosphate  (cytosol)
   Genes: WP_060980074.1 (can also be spontaneous)

2. Aldose reductase (methylglyoxal), EC 1.1.1.-
   H+ + Methylglyoxal + NADPH => Acetol + NADP+  (cytosol)
   Genes: WP_060978685.1

3. D-Lactaldehyde:NAD+ 1-oxidoreductase, EC 1.1.1.79
   H+ + Methylglyoxal + NADH => D-Lactaldehyde + NAD+  (cytosol)

4. Lactoylglutathione lyase, EC 4.4.1.5
   Reduced glutathione + Methylglyoxal => (R)-S-Lactoylglutathione  (cytosol)
   Genes: WP_023838048.1

5. Hydroxyacylglutathione hydrolase, EC 3.1.2.6
   H2O + (R)-S-Lactoylglutathione => Reduced glutathione + H+ + D-Lactate  (cytosol)
   Genes: WP_060978765.1

Genes: WP_060978685.1, WP_060978765.1, WP_023838048.1, WP_060980074.1